XMP biosynthesis via de novo pathway in Sulfurospirillum barnesii SES-3

Class: Purine metabolism. Proteins placed by automatic annotation (unreviewed entries).

Sub-pathway: XMP from IMP
Step 1 of 1: IMP dehydrogenase (EC 1.1.1.205). Genes: guaB (Sulba_0541, I3XV76)
  IMP + NAD(+) + H2O = XMP + NADH + H(+) [RHEA:11708]
